Organism: Janibacter limosus. Proteins placed by automatic annotation (unreviewed entries).

Sub-pathway: UDP-N-acetyl-alpha-D-glucosamine from N-acetyl-alpha-D-glucosamine 1-phosphate
Step 1 of 1: UDP-N-acetylglucosamine diphosphorylase (EC 2.7.7.23); glucosamine-1-phosphate N-acetyltransferase (EC 2.3.1.157). Genes: glmU (EXU32_02095, A0A4P6MRC7)
  N-acetyl-alpha-D-glucosamine 1-phosphate + UTP + H(+) = UDP-N-acetyl-alpha-D-glucosamine + diphosphate [RHEA:13509]
  alpha-D-glucosamine 1-phosphate + acetyl-CoA = N-acetyl-alpha-D-glucosamine 1-phosphate + CoA + H(+) [RHEA:13725]

Pathway: UDP-N-acetyl-alpha-D-glucosamine biosynthesis (nucleotide-sugar biosynthesis) in Janibacter limosus.
